Protein translocation > mitochondrion > inner mitochondrion membrane TIM22 insertion system > component Tim10
Brassica oleracea, MapMan bin assignment (PLAZA 5.0)

Identifier: 23.2.4.4
Parent bin: Protein translocation > mitochondrion > inner mitochondrion membrane TIM22 insertion system

Genes assigned to this bin (2):
- BolC4t23660H
- BolC4t27387H
